O-antigen building blocks biosynthesis (E. coli)

Organism: Streptococcus pneumoniae D39
Source: SPNE373153Cyc 17.0 (computationally predicted pathway/genome database)

Steps:
[UDP-N-acetyl-D-glucosamine biosynthesis I]
1. D-fructose 6-phosphate + L-glutamine => D-glucosamine 6-phosphate + L-glutamate (EC 2.6.1.16; L-GLN-FRUCT-6-P-AMINOTRANS-RXN)
   enzyme: glucosamine--fructose-6-phosphate aminotransferase, encoded by glmS (SPD_0248); located in cytoplasm
2. D-glucosamine 6-phosphate => D-glucosamine 1-phosphate (EC 5.4.2.10; 5.4.2.10-RXN)
   enzyme: phosphoglucosamine mutase, encoded by glmM (SPD_1390); located in cytoplasm
3. D-glucosamine 1-phosphate + acetyl-CoA => H+ + N-acetyl-α-D-glucosamine 1-phosphate + coenzyme A (EC 2.3.1.157; 2.3.1.157-RXN)
   enzyme: glucosamine-1-phosphate acetyltransferase, encoded by glmU (SPD_0874); located in cytoplasm; evidence: computational, PMID 15189570
4. H+ + N-acetyl-α-D-glucosamine 1-phosphate + UTP => UDP-N-acetyl-α-D-glucosamine + diphosphate (EC 2.7.7.23; NAG1P-URIDYLTRANS-RXN)
   enzyme: bifunctional N-acetylglucosamine-1-phosphate uridyltransferase/glucosamine-1-phosphate acetyltransferase, encoded by glmU (SPD_0874); located in cytoplasm
[dTDP-L-rhamnose biosynthesis I]
5. H+ + α-D-glucose 1-phosphate + dTTP => dTDP-α-D-glucose + diphosphate (EC 2.7.7.24; DTDPGLUCOSEPP-RXN)
   enzyme: glucose-1-phosphate thymidylyltransferase, encoded by cps2L (SPD_0328); located in cytoplasm
6. dTDP-α-D-glucose => H2O + dTDP-4-dehydro-6-deoxy-α-D-glucose (EC 4.2.1.46; DTDPGLUCDEHYDRAT-RXN)
   enzyme: dTDP-glucose 4,6-dehydratase, encoded by rfbB (SPD_0330); located in cytoplasm
7. dTDP-4-dehydro-6-deoxy-α-D-glucose => dTDP-4-dehydro-6-deoxy-β-L-mannose (EC 5.1.3.13; DTDPDEHYDRHAMEPIM-RXN)
   enzyme: dTDP-4-dehydrorhamnose 3,5-epimerase, encoded by rfbC (SPD_0329); located in unknown space
8. dTDP-4-dehydro-6-deoxy-β-L-mannose + NADPH + H+ => dTDP-6-deoxy-β-L-mannose + NADP+ (EC 1.1.1.133; DTDPDEHYRHAMREDUCT-RXN)
   enzyme: dTDP-4-dehydrorhamnose reductase, encoded by rfbD (SPD_0331); located in cytoplasm
9. UDP-α-D-galactose => UDP-α-D-galactofuranose (EC 5.4.99.9; GALPMUT-RXN)
   enzyme: UDP-galactopyranose mutase, encoded by cps2P (SPD_0327); located in unknown space

Genes (8): glmS, glmM, glmU, cps2L, rfbB, rfbC, rfbD, cps2P

Identifier: OANTIGEN-PWY
Pathway class: O-Antigen Biosynthesis
Sub-pathways: dTDP-L-rhamnose biosynthesis I; UDP-N-acetyl-D-glucosamine biosynthesis I
Evidence: computational
